FMN biosynthesis in Streptomyces curacoi

Class: Cofactor biosynthesis. Proteins placed by automatic annotation (unreviewed entries).

Sub-pathway: FMN from riboflavin (ATP route)
Step 1 of 1: riboflavin kinase (EC 2.7.1.26); FAD synthase (EC 2.7.7.2). Genes: AQI70_35270 (A0A117NUL2)
  riboflavin + ATP = FMN + ADP + H(+) [RHEA:14357]
  FMN + ATP + H(+) = FAD + diphosphate [RHEA:17237]
